Pathway: Porphyrin metabolism - Paenibacillus chitinolyticus
KEGG pathway pchi00860
Organism: Paenibacillus chitinolyticus (Prokaryotes > Bacteria > Bacilli > Paenibacillus)
Genes are placed on KEGG's reference pathway by orthology. The organism may not use every step.
Class: Metabolism > Metabolism of cofactors and vitamins

Heme biosynthesis, bacteria, glutamyl-tRNA => coproporphyrin III => heme (module M00926, complete in this genome)
Step 1: L-Glutamyl-tRNA(Glu) => (S)-4-Amino-5-oxopentanoate. L-Glutamyl-tRNA(Glu) + NADPH + H+ <=> (S)-4-Amino-5-oxopentanoate + tRNA(Glu) + NADP+ (R04109, EC 1.2.1.70). Catalysed by glutamyl-tRNA reductase: PC41400_24635.
Step 2: (S)-4-Amino-5-oxopentanoate => 5-Aminolevulinate. 5-Aminolevulinate <=> (S)-4-Amino-5-oxopentanoate (R02272, EC 5.4.3.8). Catalysed by glutamate-1-semialdehyde 2,1-aminomutase: hemL (PC41400_24585), PC41400_27475.
Step 3: 5-Aminolevulinate => Porphobilinogen. 2 5-Aminolevulinate <=> Porphobilinogen + 2 H2O (R00036, EC 4.2.1.24). Catalysed by porphobilinogen synthase: PC41400_24610.
Step 4: Porphobilinogen => Hydroxymethylbilane. 4 Porphobilinogen + H2O <=> Hydroxymethylbilane + 4 Ammonia (R00084, EC 2.5.1.61). Catalysed by hydroxymethylbilane synthase: PC41400_24620.
Step 5: Hydroxymethylbilane => Uroporphyrinogen III. Hydroxymethylbilane <=> Uroporphyrinogen III + H2O (R03165, EC 4.2.1.75). Catalysed by uroporphyrinogen III methyltransferase / synthase: cobA (PC41400_24615).
Step 6: Uroporphyrinogen III => Coproporphyrinogen III. Uroporphyrinogen III <=> Coproporphyrinogen III + 4 CO2 (R03197, EC 4.1.1.37). Catalysed by uroporphyrinogen decarboxylase: PC41400_24605.
Step 7: Coproporphyrinogen III => Coproporphyrin III. Coproporphyrinogen III + 3 Oxygen <=> Coproporphyrin III + 3 Hydrogen peroxide (R04178, EC 1.3.3.15). Catalysed by protoporphyrinogen/coproporphyrinogen III oxidase: PC41400_24595.
Step 8: Coproporphyrin III => Fe-coproporphyrin III. Fe-coproporphyrin III + 2 H+ <=> Coproporphyrin III + Fe2+ (R11329, EC 4.99.1.9). Catalysed by protoporphyrin/coproporphyrin ferrochelatase: PC41400_24600.
Step 9: Fe-coproporphyrin III => Heme. Fe-coproporphyrin III + 2 Hydrogen peroxide <=> Heme + 2 CO2 + 4 H2O (R11522, EC 1.3.98.5). Catalysed by hydrogen peroxide-dependent heme synthase: PC41400_25470.

Cobalamin biosynthesis, anaerobic, uroporphyrinogen III => sirohydrochlorin => cobyrinate a,c-diamide (module M00924, partly present)
Step 1: Uroporphyrinogen III => Precorrin 2. 2 S-Adenosyl-L-methionine + Uroporphyrinogen III <=> 2 S-Adenosyl-L-homocysteine + Precorrin 2 (R03194, EC 2.1.1.107). Catalysed by uroporphyrinogen III methyltransferase / synthase: cobA.
Step 2: Precorrin 2 => Sirohydrochlorin. Precorrin 2 + NAD+ <=> Sirohydrochlorin + NADH + H+ (R03947, EC 1.3.1.76). Catalysed by precorrin-2 dehydrogenase: PC41400_24625.
Step 3: Sirohydrochlorin => Cobalt-sirohydrochlorin. Sirohydrochlorin + Cobalt ion <=> Cobalt-sirohydrochlorin + 2 H+ (R05807, EC 4.99.1.3). Catalysed by sirohydrochlorin cobaltochelatase: PC41400_25730.
Step 4: Cobalt-sirohydrochlorin => Cobalt-factor III. Cobalt-sirohydrochlorin + S-Adenosyl-L-methionine <=> Cobalt-factor III + S-Adenosyl-L-homocysteine (R05808, EC 2.1.1.151). Catalysed by precorrin-2/cobalt-factor-2 C20-methyltransferase: cobI (PC41400_25705).
Step 5: Cobalt-factor III => Cobalt-precorrin 4. S-Adenosyl-L-methionine + Cobalt-factor III + Reduced acceptor <=> S-Adenosyl-L-homocysteine + Cobalt-precorrin 4 + Acceptor (R11580, EC 2.1.1.272). Catalysed by cobalt-factor III methyltransferase: cobJ (PC41400_25735).
Step 6: Cobalt-precorrin 4 => Cobalt-precorrin 5A. Cobalt-precorrin 4 + S-Adenosyl-L-methionine <=> Cobalt-precorrin 5A + S-Adenosyl-L-homocysteine (R05810, EC 2.1.1.271). Catalysed by precorrin-4/cobalt-precorrin-4 C11-methyltransferase: cobM (PC41400_25700).
Step 7: Cobalt-precorrin 5A => Cobalt-precorrin 5B. Cobalt-precorrin 5A + H2O <=> Cobalt-precorrin 5B + Acetaldehyde (R07772, EC 3.7.1.12). Catalysed by cobalt-precorrin 5A hydrolase: PC41400_25695.
Step 8: Cobalt-precorrin 5B => Cobalt-precorrin 6. Cobalt-precorrin 5B + S-Adenosyl-L-methionine <=> Cobalt-precorrin 6 + S-Adenosyl-L-homocysteine (R07773, EC 2.1.1.195). Catalysed by cobalt-precorrin-5B (C1)-methyltransferase: PC41400_25715.
Step 9: Cobalt-precorrin 6 => Cobalt-dihydro-precorrin 6. Cobalt-precorrin 6 + NADH + H+ <=> Cobalt-dihydro-precorrin 6 + NAD+ (R05812, EC 1.3.1.106). Catalysed by precorrin-6A/cobalt-precorrin-6A reductase: cobK (PC41400_25725).
Step 10: Cobalt-dihydro-precorrin 6 => Cobalt-precorrin 7. Cobalt-dihydro-precorrin 6 + S-Adenosyl-L-methionine <=> Cobalt-precorrin 7 + S-Adenosyl-L-homocysteine + CO2 (R07774, EC 2.1.1.196). Catalysed by precorrin-6B C5,15-methyltransferase / cobalt-precorrin-6B C5,C15-methyltransferase: PC41400_25710.
Step 11: Cobalt-precorrin 7 => Cobalt-precorrin 8. Cobalt-precorrin 7 + S-Adenosyl-L-methionine <=> Cobalt-precorrin 8 + S-Adenosyl-L-homocysteine (R07775, EC 2.1.1.289). Catalysed by precorrin-6B C5,15-methyltransferase / cobalt-precorrin-6B C5,C15-methyltransferase: PC41400_25710.
Step 12: Cobalt-precorrin 8 <=> Cobyrinate (R05814, EC 5.4.99.60). Catalysed by precorrin-8X/cobalt-precorrin-8 methylmutase: PC41400_25720.
Step 13: Cobyrinate => Cob(II)yrinate a,c diamide. Cobyrinate + 2 L-Glutamine + 2 ATP + 2 H2O <=> Cob(II)yrinate a,c diamide + 2 L-Glutamate + 2 ADP + 2 Orthophosphate (R05815, EC 6.3.5.11). Catalysed by cobyrinic acid a,c-diamide synthase: PC41400_25690.

Heme biosynthesis, plants and bacteria, glutamate => heme (module M00121, partly present)
Step 1: L-Glutamate => L-Glutamyl-tRNA(Glu). Reaction R05578. No gene is listed for this step.
Step 2: L-Glutamyl-tRNA(Glu) => (S)-4-Amino-5-oxopentanoate. Reaction R04109 (PC41400_24635), as in step 1 of module M00926.
Step 3: (S)-4-Amino-5-oxopentanoate => 5-Aminolevulinate. Reaction R02272 (hemL, PC41400_27475), as in step 2 of module M00926.
Step 4: 5-Aminolevulinate => Porphobilinogen. Reaction R00036 (PC41400_24610), as in step 3 of module M00926.
Step 5: Porphobilinogen => Hydroxymethylbilane. Reaction R00084 (PC41400_24620), as in step 4 of module M00926.
Step 6: Hydroxymethylbilane => Uroporphyrinogen III. Reaction R03165 (cobA), as in step 5 of module M00926.
Step 7: Uroporphyrinogen III => Coproporphyrinogen III. Reaction R03197 (PC41400_24605), as in step 6 of module M00926.
Step 8: Coproporphyrinogen III => Protoporphyrinogen IX. Coproporphyrinogen III + 2 S-Adenosyl-L-methionine <=> Protoporphyrinogen IX + 2 CO2 + 2 L-Methionine + 2 5'-Deoxyadenosine (R06895, EC 1.3.98.3). Catalysed by oxygen-independent coproporphyrinogen III oxidase: PC41400_13940.
Step 9: Protoporphyrinogen IX => Protoporphyrin. Protoporphyrinogen IX + 3 Oxygen <=> Protoporphyrin + 3 Hydrogen peroxide (R03222, EC 1.3.3.4). Catalysed by protoporphyrinogen/coproporphyrinogen III oxidase: PC41400_24595.
Step 10: Protoporphyrin => Heme. Protoporphyrin + Fe2+ <=> Heme + 2 H+ (R00310, EC 4.98.1.1). Catalysed by protoporphyrin/coproporphyrin ferrochelatase: PC41400_24600.

Cobalamin biosynthesis, cobyrinate a,c-diamide => cobalamin (module M00122, partly present)
Step 1: Cob(II)yrinate a,c diamide => Adenosyl cobyrinate a,c diamide. 2 ATP + 2 Cob(II)yrinate a,c diamide + [Reduced NADPH---hemoprotein reductase] <=> 2 Triphosphate + 2 Adenosyl cobyrinate a,c diamide + [Oxidized NADPH---hemoprotein reductase] (R12184, EC 2.5.1.17). Catalysed by cob(I)alamin adenosyltransferase: PC41400_07050.
Step 2: Adenosyl cobyrinate a,c diamide => Adenosyl cobyrinate hexaamide. Adenosyl cobyrinate a,c diamide + 4 L-Glutamine + 4 ATP + 4 H2O <=> Adenosyl cobyrinate hexaamide + 4 L-Glutamate + 4 Orthophosphate + 4 ADP (R05225, EC 6.3.5.10). Catalysed by adenosylcobyric acid synthase: PC41400_07045.
Step 3: Adenosyl cobyrinate hexaamide => Adenosyl cobinamide. ATP + Adenosyl cobyrinate hexaamide + (R)-1-Aminopropan-2-ol <=> ADP + Orthophosphate + Adenosyl cobinamide (R07302, EC 6.3.1.10). Catalysed by adenosylcobinamide-phosphate synthase: cobD (PC41400_07030).
Step 4: Adenosyl cobinamide => Adenosyl cobinamide phosphate. Adenosyl cobinamide + ATP <=> Adenosyl cobinamide phosphate + ADP (R05221, EC 2.7.1.156). Catalysed by adenosylcobinamide kinase / adenosylcobinamide-phosphate guanylyltransferase: PC41400_07025. Alternatively: Adenosyl cobinamide + GTP <=> Adenosyl cobinamide phosphate + GDP (R06558, EC 2.7.1.156). Catalysed by adenosylcobinamide kinase / adenosylcobinamide-phosphate guanylyltransferase: PC41400_07025.
  Alternative to steps 3-4: Adenosyl cobyrinate hexaamide => Adenosyl cobinamide phosphate. Adenosyl cobyrinate hexaamide + D-1-Aminopropan-2-ol O-phosphate + ATP <=> Adenosyl cobinamide phosphate + ADP + Orthophosphate (R06529, EC 6.3.1.10). Catalysed by adenosylcobinamide-phosphate synthase: cobD.
Step 5: Adenosyl cobinamide phosphate => Adenosine-GDP-cobinamide. Adenosyl cobinamide phosphate + GTP <=> Adenosine-GDP-cobinamide + Diphosphate (R05222, EC 2.7.7.62). Catalysed by adenosylcobinamide kinase / adenosylcobinamide-phosphate guanylyltransferase: PC41400_07025.
Step 6: New starting compound: Dimethylbenzimidazole => N1-(5-Phospho-alpha-D-ribosyl)-5,6-dimethylbenzimidazole. Nicotinate D-ribonucleotide + Dimethylbenzimidazole <=> Nicotinate + N1-(5-Phospho-alpha-D-ribosyl)-5,6-dimethylbenzimidazole + H+ (R04148, EC 2.4.2.21). Catalysed by nicotinate-nucleotide--dimethylbenzimidazole phosphoribosyltransferase: cobT (PC41400_07020).
Step 7: N1-(5-Phospho-alpha-D-ribosyl)-5,6-dimethylbenzimidazole => alpha-Ribazole. Reaction R04594. No gene is listed for this step.
Step 8: Adenosine-GDP-cobinamide + alpha-Ribazole => Cobamide coenzyme. Cobamide coenzyme + GMP <=> Adenosine-GDP-cobinamide + alpha-Ribazole (R05223, EC 2.7.8.26). Catalysed by adenosylcobinamide-GDP ribazoletransferase: cobS (PC41400_07035).

Cobalamin biosynthesis, aerobic, uroporphyrinogen III => precorrin 2 => cobyrinate a,c-diamide (module M00925, partly present)
Step 1: Uroporphyrinogen III => Precorrin 2. Reaction R03194 (cobA), as in step 1 of module M00924.
Step 2: Precorrin 2 => Precorrin 3A. S-Adenosyl-L-methionine + Precorrin 2 <=> S-Adenosyl-L-homocysteine + Precorrin 3A + H+ (R03948, EC 2.1.1.130). Catalysed by precorrin-2/cobalt-factor-2 C20-methyltransferase: cobI.
Step 3: Precorrin 3A => Precorrin 3B. Reaction R05217. No gene is listed for this step.
Step 4: Precorrin 3B => Precorrin 4. Reaction R05180. No gene is listed for this step.
Step 5: Precorrin 4 => Precorrin 5. S-Adenosyl-L-methionine + Precorrin 4 <=> S-Adenosyl-L-homocysteine + Precorrin 5 (R05181, EC 2.1.1.133). Catalysed by precorrin-4/cobalt-precorrin-4 C11-methyltransferase: cobM.
Step 6: Precorrin 5 => Precorrin 6X. Reaction R05219. No gene is listed for this step.
Step 7: Precorrin 6X => Precorrin 6Y. Precorrin 6Y + NADP+ <=> Precorrin 6X + NADPH + H+ (R05150, EC 1.3.1.54). Catalysed by precorrin-6A/cobalt-precorrin-6A reductase: cobK.
Step 8: Precorrin 6Y => Precorrin 8X. 2 S-Adenosyl-L-methionine + Precorrin 6Y <=> 2 S-Adenosyl-L-homocysteine + Precorrin 8X + CO2 (R05149, EC 2.1.1.132). Catalysed by precorrin-6B C5,15-methyltransferase / cobalt-precorrin-6B C5,C15-methyltransferase: PC41400_25710.
Step 9: Precorrin 8X <=> Hydrogenobyrinate (R05177, EC 5.4.99.61). Catalysed by precorrin-8X/cobalt-precorrin-8 methylmutase: PC41400_25720.
Step 10: Hydrogenobyrinate => Hydrogenobyrinate a,c diamide. Hydrogenobyrinate + 2 L-Glutamine + 2 ATP + 2 H2O <=> Hydrogenobyrinate a,c diamide + 2 Orthophosphate + 2 L-Glutamate + 2 ADP (R05224, EC 6.3.5.9). Catalysed by cobyrinic acid a,c-diamide synthase: PC41400_25690.
Step 11: Hydrogenobyrinate a,c diamide => Cob(II)yrinate a,c diamide. Reaction R05227. No gene is listed for this step.

Further reactions
  Glycine => 5-Aminolevulinate. Succinyl-CoA + Glycine <=> 5-Aminolevulinate + CoA + CO2 (R00830, EC 2.3.1.37). Catalysed by 5-aminolevulinate synthase: hemA (PC41400_15435).
  Cob(I)yrinate a,c diamide => Adenosyl cobyrinate a,c diamide. Cob(I)yrinate a,c diamide + ATP <=> Adenosyl cobyrinate a,c diamide + Triphosphate (R05220, EC 2.5.1.17). Catalysed by cob(I)alamin adenosyltransferase: PC41400_07050.
  Uroporphyrinogen I => Coproporphyrinogen I. Uroporphyrinogen I <=> Coproporphyrinogen I + 4 CO2 (R04972, EC 4.1.1.37). Catalysed by uroporphyrinogen decarboxylase: PC41400_24605.
  Heme => Heme O. Heme + H2O + trans,trans-Farnesyl diphosphate <=> Heme O + Diphosphate (R07411, EC 2.5.1.141). Catalysed by heme o synthase: PC41400_25645.
  Heme => 5-Oxo-delta-bilirubin + Fe2+. Heme + 5 Reduced acceptor + 4 Oxygen <=> 5-Oxo-delta-bilirubin + Fe2+ + Formaldehyde + 5 Acceptor + 4 H2O (R10468, EC 1.14.99.48). Catalysed by heme oxygenase (staphylobilin-producing): PC41400_13760, PC41400_26280.
  Cob(I)alamin => Cobamide coenzyme. ATP + Cob(I)alamin <=> Triphosphate + Cobamide coenzyme (R01492, EC 2.5.1.17). Catalysed by cob(I)alamin adenosyltransferase: PC41400_07050.
  L-Threonine O-3-phosphate => D-1-Aminopropan-2-ol O-phosphate. L-Threonine O-3-phosphate <=> D-1-Aminopropan-2-ol O-phosphate + CO2 (R06530, EC 4.1.1.81). Catalysed by threonine-phosphate decarboxylase: PC41400_07040.
  Cobinamide => Adenosyl cobinamide. ATP + Cobinamide <=> Triphosphate + Adenosyl cobinamide (R07268, EC 2.5.1.17). Catalysed by cob(I)alamin adenosyltransferase: PC41400_07050.

Other genes on the map
  PC41400_25555: heme

Modules complete in this genome
  Heme biosynthesis, bacteria, glutamyl-tRNA => coproporphyrin III => heme (M00926)
